Protein modification > cysteine disulfide formation > endoplasmic reticulum
Trifolium pratense, MapMan bin assignment (PLAZA 5.0)

Identifier: 18.12.1
Parent bin: Protein modification > cysteine disulfide formation
Child terms with annotated genes: Protein modification > cysteine disulfide formation > endoplasmic reticulum > thiol-disulfide oxidoreductase (ERO) (7); Protein modification > cysteine disulfide formation > endoplasmic reticulum > protein disulfide isomerase (PDI-M) (1); Protein modification > cysteine disulfide formation > endoplasmic reticulum > protein disulfide isomerase (PDI-B) (1); Protein modification > cysteine disulfide formation > endoplasmic reticulum > protein disulfide isomerase (PDI-L) (4); Protein modification > cysteine disulfide formation > endoplasmic reticulum > protein disulfide isomerase (PDI-A) (4); Protein modification > cysteine disulfide formation > endoplasmic reticulum > protein disulfide isomerase (PDI-S) (2)

Protein modification > cysteine disulfide formation > endoplasmic reticulum > thiol-disulfide oxidoreductase (ERO) (7):
- TPR.G17978
- TPR.G32055
- TPR.G21811
- TPR.G35985
- TPR.G36344
- TPR.G40100
- TPR.G31738

Protein modification > cysteine disulfide formation > endoplasmic reticulum > protein disulfide isomerase (PDI-M) (1):
TPR.G25669

Protein modification > cysteine disulfide formation > endoplasmic reticulum > protein disulfide isomerase (PDI-B) (1):
- TPR.G15688

Protein modification > cysteine disulfide formation > endoplasmic reticulum > protein disulfide isomerase (PDI-L) (4):
- TPR.G11507
- TPR.G15563
- TPR.G19296
- TPR.G37182

Protein modification > cysteine disulfide formation > endoplasmic reticulum > protein disulfide isomerase (PDI-A) (4):
TPR.G1663 TPR.G11519 TPR.G19768 TPR.G25669

Protein modification > cysteine disulfide formation > endoplasmic reticulum > protein disulfide isomerase (PDI-S) (2):
- TPR.G1663
- TPR.G19768
